Organism: Natrarchaeobius oligotrophus. Proteins placed by automatic annotation (unreviewed entries).

Sub-pathway: D-glyceraldehyde 3-phosphate and acetaldehyde from 2-deoxy-alpha-D-ribose 1-phosphate
Step 2 of 2: deoxyribose-phosphate aldolase (EC 4.1.2.4). Genes: deoC (EA472_16620, A0A3N6M5I5)
  2-deoxy-D-ribose 5-phosphate = D-glyceraldehyde 3-phosphate + acetaldehyde [RHEA:12821]

Pathway: 2-deoxy-D-ribose 1-phosphate degradation (carbohydrate degradation) in Natrarchaeobius oligotrophus.
